MapMan bin: Lipid metabolism > lipid degradation > fatty acid degradation > glyoxylate cycle > malate synthase
Species: Allium sativum
Database: MapMan bin assignment (PLAZA 5.0)
Identifier: 5.7.3.6.4
Parent bin: Lipid metabolism > lipid degradation > fatty acid degradation > glyoxylate cycle

Genes assigned to this bin (1):
- Asa8G04362
